Nucleocytoplasmic transport - Fusarium venenatum
KEGG pathway fvn03013
Organism: Fusarium venenatum (Eukaryotes > Fungi > Ascomycetes > Sordariomycetes)
Projected from a reference pathway through KEGG orthologs, so not all of it need apply to this organism.
Class: Genetic Information Processing > Translation

Genes:
FVRRES_11768: uncharacterized protein [K18723]
FVRRES_03507: uncharacterized protein [K18655; EC 5.6.2.7]
FVRRES_03730: uncharacterized protein [K14298]
FVRRES_05094: uncharacterized protein [K14297]
FVRRES_00735: uncharacterized protein [K14319]
FVRRES_03338: uncharacterized protein [K10577]
FVRRES_01430: uncharacterized protein [K14303]
FVRRES_13509: uncharacterized protein [K14004]
FVRRES_01624: uncharacterized protein [K14301]
FVRRES_03372: uncharacterized protein [K14300]
FVRRES_09797: uncharacterized protein [K14299]
FVRRES_10328: uncharacterized protein [K25129]
FVRRES_11587: uncharacterized protein [K14306]
FVRRES_07228: uncharacterized protein [K14307]
FVRRES_13186: uncharacterized protein [K14308]
FVRRES_08698: uncharacterized protein [K14310]
FVRRES_08674: uncharacterized protein [K14311]
FVRRES_08523: uncharacterized protein [K14312]
FVRRES_01744: uncharacterized protein [K14309]
FVRRES_10236: uncharacterized protein [K14315]
FVRRES_09994: uncharacterized protein [K18725]
FVRRES_12120: uncharacterized protein [K18724]
FVRRES_08404: uncharacterized protein [K20724]
FVRRES_08914: uncharacterized protein [K09291]
FVRRES_11925: uncharacterized protein [K15042]
FVRRES_13292: uncharacterized protein [K14293]
FVRRES_02199: uncharacterized protein [K18752]
FVRRES_12924: uncharacterized protein [K15436]
FVRRES_02627: uncharacterized protein [K20221]
FVRRES_12798: uncharacterized protein [K20222]
FVRRES_05587: uncharacterized protein [K20223]
FVRRES_08985: uncharacterized protein [K20224]
FVRRES_00952: uncharacterized protein [K25201]
FVRRES_10269: uncharacterized protein [K14290]
FVRRES_11963: uncharacterized protein [K18423]
FVRRES_11373: uncharacterized protein [K14288]
FVRRES_10012: uncharacterized protein [K14289]
FVRRES_01365: uncharacterized protein [K07936]
FVRRES_05462: uncharacterized protein [K03231]
FVRRES_12133: uncharacterized protein [K12882]
FVRRES_08730: uncharacterized protein [K12883]
FVRRES_12969: uncharacterized protein [K07562]
FVRRES_08319: uncharacterized protein [K12876]
FVRRES_03240: uncharacterized protein [K12877]
FVRRES_09428: uncharacterized protein [K13025; EC 5.6.2.7]
FVRRES_02952: uncharacterized protein [K14324]
FVRRES_05147: uncharacterized protein [K14325]
FVRRES_10197: uncharacterized protein [K12881]
FVRRES_11597: uncharacterized protein [K12881]
FVRRES_03333: uncharacterized protein [K14326; EC 5.6.2.5, 5.6.2.3]
FVRRES_02308: uncharacterized protein [K14327]
FVRRES_01780: uncharacterized protein [K14328]
FVRRES_00720: uncharacterized protein [K14284]
FVRRES_09491: uncharacterized protein [K14285]
FVRRES_05293: uncharacterized protein [K12812; EC 5.6.2.7]
FVRRES_01367: uncharacterized protein [K13171]
FVRRES_01475: uncharacterized protein [K14294]
FVRRES_08806: uncharacterized protein [K12878]
FVRRES_08651: uncharacterized protein [K12879]
FVRRES_01334: uncharacterized protein [K13174]
FVRRES_01583: uncharacterized protein [K12880]
